Organism: Sporanaerobacter acetigenes DSM 13106. Proteins placed by automatic annotation (unreviewed entries).

Sub-pathway: D-fructose 6-phosphate from N-acetylneuraminate
Step 3 of 5: N-acylglucosamine-6-phosphate 2-epimerase (EC 5.1.3.9). Genes: nanE (SAMN02745180_00364, A0A1M5T4T4)
  an N-acyl-D-glucosamine 6-phosphate = an N-acyl-D-mannosamine 6-phosphate [RHEA:23932]
Step 5 of 5: glucosamine-6-phosphate deaminase (EC 3.5.99.6). Genes: nagB (SAMN02745180_00361, A0A1M5T3H5), nagB (SAMN02745180_01337, A0A1M5WPG1)
  alpha-D-glucosamine 6-phosphate + H2O = beta-D-fructose 6-phosphate + NH4(+) [RHEA:12172]

Pathway: N-acetylneuraminate degradation (amino-sugar metabolism) in Sporanaerobacter acetigenes DSM 13106.
